Organism: Brassica rapa
Source: MapMan bin assignment (PLAZA 5.0)

Genes assigned to this bin (3):
- BraA01t00559Z
- BraA03t11168Z
- BraA09t40957Z

MapMan bin: RNA processing > organelle machinery > RNA modification > C-to-U RNA editing > PPR-type RNA editing factor activities > RNA editing factor (MEF8-group)
Identifier: 16.11.3.3.4.6
Parent bin: RNA processing > organelle machinery > RNA modification > C-to-U RNA editing > PPR-type RNA editing factor activities
